A KEGG organism pathway
Organism: Mustela lutreola (European mink) (Eukaryotes > Animals > Mammals > Carnivora)
Projected from a reference pathway through KEGG orthologs, so not all of it need apply to this organism.

## Reaction sequence 1
Step 1: [Protein]-L-serine => (Xyl)1 (Ser)1. UDP-D-xylose + [Protein]-L-serine <=> UDP + G00154 (R05925, EC 2.4.2.26). Catalysed by protein xylosyltransferase: XYLT1 (131819324), XYLT2 (131816163).
Step 2: (Xyl)1 (Ser)1 => (Gal)1 (Xyl)1 (Ser)1. UDP-D-galactose + G00154 <=> UDP + G00155 (R05926, EC 2.4.1.133). Catalysed by xylosylprotein 4-beta-galactosyltransferase: B4GALT7 (131832622).
Step 3: (Gal)1 (Xyl)1 (Ser)1 => (Gal)2 (Xyl)1 (Ser)1. UDP-D-galactose + G00155 <=> UDP + G00156 (R05927, EC 2.4.1.134). Catalysed by galactosylxylosylprotein 3-beta-galactosyltransferase: B3GALT6 (131810351).
Step 4: (Gal)2 (Xyl)1 (Ser)1 => (Gal)2 (GlcA)1 (Xyl)1 (Ser)1. UDP-D-glucuronate + G00156 <=> UDP + G00157 (R05928, EC 2.4.1.135). Catalysed by galactosylgalactosylxylosylprotein 3-beta-glucuronosyltransferase 3: B3GAT3 (131813948).

## Reaction sequence 2
Step 1: (Gal)2 (GlcA)1 (Xyl)1 (Ser)1 => (Gal)2 (GalNAc)1 (GlcA)1 (Xyl)1 (Ser)1. UDP-N-acetyl-D-galactosamine + G00157 <=> UDP + G00158 (R05929, EC 2.4.1.174). Catalysed by chondroitin sulfate N-acetylgalactosaminyltransferase 1/2: CSGALNACT2 (131828681), CSGALNACT1 (131820662).
Step 2: (Gal)2 (GalNAc)1 (GlcA)1 (Xyl)1 (Ser)1 => (Gal)2 (GalNAc)1 (GlcA)2 (Xyl)1 (Ser)1. UDP-D-glucuronate + G00158 <=> UDP + G00159 (R05931, EC 2.4.1.226). Catalysed by chondroitin polymerizing factor: CHPF (131827409); chondroitin polymerizing factor 2: CHPF2 (131829953); chondroitin sulfate synthase: CHSY1 (131835695), CHSY3 (131832000).
Step 3: (Gal)2 (GalNAc)1 (GlcA)2 (Xyl)1 (Ser)1 => (Gal)2 (GalNAc)2 (GlcA)2 (Xyl)1 (Ser)1. UDP-N-acetyl-D-galactosamine + G00159 <=> UDP + G00160 (R05932, EC 2.4.1.175). Catalysed by chondroitin polymerizing factor: CHPF; chondroitin sulfate synthase: CHSY1, CHSY3.

## Further reactions
* Chondroitin <=> Dermatan (R04104, EC 5.1.3.19). Catalysed by chondroitin-glucuronate 5-epimerase: DSEL (131811132), DSE (131833468).

## Other genes on the map
* CHST11 (131839360): carbohydrate sulfotransferase 11 isoform X1 [K01017; EC 2.8.2.5]
* CHST12 (131819422): carbohydrate sulfotransferase 12 [K04742; EC 2.8.2.5]
* CHST13 (131824316): carbohydrate sulfotransferase 13 [K07779; EC 2.8.2.5]
* CHST3 (131828854): carbohydrate sulfotransferase 3 [K01020; EC 2.8.2.17]
* CHST7 (131822238): carbohydrate sulfotransferase 7 [K04743; EC 2.8.2.17]
* CHST15 (131830578): carbohydrate sulfotransferase 15 [K08106; EC 2.8.2.33]
* UST (131833697): uronyl 2-sulfotransferase [K03193; EC 2.8.2.-]
* CHST14 (131836114): carbohydrate sulfotransferase 14 [K08105; EC 2.8.2.35]

## Compounds on the reference map, across all species
3'-Phosphoadenylyl sulfate; Adenosine 3',5'-bisphosphate; Chondroitin; Dermatan; [Protein]-L-serine; (Xyl)1 (Ser)1; (Gal)1 (Xyl)1 (Ser)1; (Gal)2 (Xyl)1 (Ser)1; (Gal)2 (GlcA)1 (Xyl)1 (Ser)1; (Gal)2 (GalNAc)1 (GlcA)1 (Xyl)1 (Ser)1; (Gal)2 (GalNAc)1 (GlcA)2 (Xyl)1 (Ser)1; (Gal)2 (GalNAc)2 (GlcA)2 (Xyl)1 (Ser)1

This pathway is Glycosaminoglycan biosynthesis - chondroitin sulfate / dermatan sulfate - Mustela lutreola (European mink).
KEGG pathway mlk00532
Class: Metabolism > Glycan biosynthesis and metabolism

Glycosaminoglycans (GAGs) are linear polysaccharide chains consisting of repeating disaccharide units and form proteglycans by covalently attaching to their core proteins. Chondroitin sulfate (CS) is a glycosaminoglycan with the disaccharide unit of beta-D-galactosamine (GalNAc) and beta-D-glucuronic acid (GlcA), and often modified with ester-linked sulfate at certain positions. Dermatan sulfate (DS) is a modified form of CS, in which a portion of D-glucuronate residues is epimerized to L-iduronates (IdoA). CS and DS are linked to serine residues in core proteins via a linkage tetrasaccharide formed by the transfer of xylose and three more residues. The assembly process of CS is initiated by transferring GalNAc residue to the linkage tetrasaccharide. The polymerization is catalyzed by bifunctional enzymes (chondroitin synthases) possessing both beta 1,3 glucuronosyltransferase and beta 1,4 N-acetylgalactosaminyltransferase activities. Chondroitin polymerization also requires the action of the chondroitin polymerizing factor. There are various O-sulfation patterns in CS and DS, where 4-O sulfation and 6-O sulfation of GalNAc and 2-O-sulfation of the uronic acids (GlcA / IdoA) are mainly found.

## Modules complete in this genome
* Glycosaminoglycan biosynthesis, linkage tetrasaccharide (M00057)
* Glycosaminoglycan biosynthesis, chondroitin sulfate backbone (M00058)

## Related pathways
* Glycosaminoglycan degradation
